Organism: Prasinoderma coloniale
Source: MapMan bin assignment (PLAZA 5.0)

Genes assigned to this bin (1):
- PRCOL_00000786

MapMan bin: Protein homeostasis > ubiquitin-proteasome system > ubiquitin-fold protein conjugation > ubiquitin conjugation (ubiquitylation) > ubiquitin-ligase E3 activities > RING-domain E3 ligase activities > E3 ubiquitin ligase (LOG2/LUL)
Identifier: 19.2.2.1.4.3.10
Parent bin: Protein homeostasis > ubiquitin-proteasome system > ubiquitin-fold protein conjugation > ubiquitin conjugation (ubiquitylation) > ubiquitin-ligase E3 activities > RING-domain E3 ligase activities
